A KEGG organism pathway
Organism: Halothermothrix orenii (Prokaryotes > Bacteria > Clostridia > Halothermothrix)
Genes are placed on KEGG's reference pathway by orthology. The organism may not use every step.

## Reactions
* 4-Aminobutanoate <=> Succinate semialdehyde. 4-Aminobutanoate + 2-Oxoglutarate <=> Succinate semialdehyde + L-Glutamate (R01648, EC 2.6.1.19). Catalysed by 4-aminobutyrate aminotransferase / (S)-3-amino-2-methylpropionate transaminase / 5-aminovalerate transaminase: Hore_14780.
* Pyruvate => Acetyl-CoA. Acetyl-CoA + Formate <=> CoA + Pyruvate (R00212, EC 2.3.1.54). Catalysed by formate C-acetyltransferase: Hore_23170.
* Pyruvate => (S)-2-Acetolactate. (S)-2-Acetolactate + CO2 <=> 2 Pyruvate (R00226, EC 2.2.1.6). Catalysed by acetolactate synthase I/II/III large subunit: Hore_10830; acetolactate synthase I/III small subunit: Hore_10840.
* Pyruvate => Acetyl-CoA. 2 Reduced ferredoxin + Acetyl-CoA + CO2 + 2 H+ <=> 2 Oxidized ferredoxin + Pyruvate + CoA (R01196, EC 1.2.7.1, 1.2.7.11). Catalysed by pyruvate ferredoxin oxidoreductase alpha subunit: Hore_20720; pyruvate ferredoxin oxidoreductase beta subunit: Hore_20710; pyruvate ferredoxin oxidoreductase delta subunit: Hore_20730; pyruvate ferredoxin oxidoreductase gamma subunit: Hore_20740; 2-oxoglutarate/2-oxoacid ferredoxin oxidoreductase subunit alpha: Hore_05280, Hore_06780; 2-oxoglutarate/2-oxoacid ferredoxin oxidoreductase subunit beta: Hore_05290, Hore_06790; pyruvate-ferredoxin/flavodoxin oxidoreductase: Hore_20820.
* Butanal => Butanoyl-CoA. Butanal + CoA + NAD+ <=> Butanoyl-CoA + NADH + H+ (R01172, EC 1.2.1.10). Catalysed by acetaldehyde dehydrogenase / alcohol dehydrogenase: Hore_02110.
* Butanoyl-CoA <=> Butanoylphosphate. Butanoyl-CoA + Orthophosphate <=> CoA + Butanoylphosphate (R01174, EC 2.3.1.19). Catalysed by phosphate butyryltransferase: Hore_06740.
* Butanoic acid <=> Butanoylphosphate. ATP + Butanoic acid <=> ADP + Butanoylphosphate (R01688, EC 2.7.2.7). Catalysed by butyrate kinase: Hore_21870, Hore_06760.
* 4-Hydroxybutanoic acid <=> 4-Hydroxybutyryl-CoA. 4-Hydroxybutanoic acid + Acetyl-CoA <=> 4-Hydroxybutyryl-CoA + Acetate (R05336, EC 2.8.3.-). Catalysed by 4-hydroxybutyrate CoA-transferase: Hore_19050.

Name of this pathway: Butanoate metabolism - Halothermothrix orenii
KEGG pathway hor00650
Class: Metabolism > Carbohydrate metabolism
